Pathway: Two-component system - Streptomyces vinaceusdrappus
KEGG pathway svq02020
Organism: Streptomyces vinaceusdrappus (Prokaryotes > Bacteria > Actinomycetota > Streptomyces)
Genes are placed on KEGG's reference pathway by orthology. The organism may not use every step.
Only part of this genome's gene assignments is listed here.
Class: Environmental Information Processing > Signal transduction

Genes:
  narH (N6Q81_28595): nitrate reductase / nitrite oxidoreductase, beta subunit [K00371; EC 1.7.5.1, 1.7.99.-]
  narI (N6Q81_28585): nitrate reductase gamma subunit [K00374; EC 1.7.5.1, 1.7.99.-]
  cydB (N6Q81_17280): cytochrome bd ubiquinol oxidase subunit II [K00426; EC 7.1.1.7]
  N6Q81_05915: alkaline phosphatase D family protein [K01113; EC 3.1.3.1]
  N6Q81_30900: alkaline phosphatase D family protein [K01113; EC 3.1.3.1]
  N6Q81_02165: cellulase family glycosylhydrolase [K01179; EC 3.2.1.4]
  kdpA (N6Q81_06225): potassium-transporting ATPase potassium-binding subunit [K01546]
  pstS (N6Q81_16390): phosphate ABC transporter substrate-binding protein PstS [K02040]
  N6Q81_22475: AAA family ATPase [K02282]
  uraH (N6Q81_27600): 5-hydroxyisourate hydrolase [K07127; EC 3.5.2.17]
  mtrA (N6Q81_14095): two-component system, OmpR family, response regulator MtrA [K07670]
